Pathway: RNA polymerase - Cronobacter dublinensis
KEGG pathway cdm03020
Organism: Cronobacter dublinensis (Prokaryotes > Bacteria > Enterobacteria > Cronobacter)
Projected from a reference pathway through KEGG orthologs, so not all of it need apply to this organism.
Class: Genetic Information Processing > Transcription

Genes
* rpoB (AFK67_01650): DNA-directed RNA polymerase subunit beta [K03043; EC 2.7.7.6]
* AFK67_01655: DNA-directed RNA polymerase subunit beta' [K03046; EC 2.7.7.6]
* AFK67_18725: DNA-directed RNA polymerase subunit alpha [K03040; EC 2.7.7.6]
* rpoZ (AFK67_20305): DNA-directed RNA polymerase subunit omega [K03060; EC 2.7.7.6]
